AMP biosynthesis via salvage pathway in Emergomyces pasteurianus Ep9510

Class: Purine metabolism. Proteins placed by automatic annotation (unreviewed entries).

Sub-pathway: AMP from adenine
Step 1 of 1: adenine phosphoribosyltransferase (EC 2.4.2.7). Genes: AJ78_02769 (A0A1J9QML2)
  AMP + diphosphate = 5-phospho-alpha-D-ribose 1-diphosphate + adenine [RHEA:16609]

Sub-pathway: AMP from adenosine
Step 1 of 1: adenosine kinase (EC 2.7.1.20). Genes: AJ78_07127 (A0A1J9PWI2)
  adenosine + ATP = AMP + ADP + H(+) [RHEA:20824]
